Organism: Spirosoma rhododendri. Proteins placed by automatic annotation (unreviewed entries).

Member: ethanolamine ammonia-lyase (EC 4.3.1.7). Genes: eutC (HH216_16845, A0A7L5DNB5), eutB (HH216_16815, A0A7L5DWG7)
  ethanolamine = acetaldehyde + NH4(+) [RHEA:15313]

Pathway: ethanolamine degradation (amine and polyamine degradation) in Spirosoma rhododendri.
